# Tet1
Organism: Mus musculus (translated from human by orthology)
Evidence: text mining, prediction, high-throughput screens or automatic expansion of pathway diagrams; not curated as such by hand
Identifier: Q3URK3
Protein name: Methylcytosine dioxygenase TET1

Text-mined or predicted regulation:
- E2f4 (Transcription factor E2F4) regulates transcription of Tet1 [HTRIdb, PAZAR, DoRothEA confidence D; PMID 17531812]
- Transcription factors without a cited paper, each regulates transcription of Tet1: Cebpa, Ctcf, E2f1, Ets1, Fos, Foxa1, Hnf4a, Mitf, Stat1, Tfap2c [PAZAR, DoRothEA confidence D]; Irf2 [ReMap, DoRothEA confidence D]